Organism: [Phormidium] sp. ETS-05, genome GCF_016446395.1 (Cyanobacteriota); 10 of 21 orthologous groups of one pathway present.

- SUI1, Translation initiation factor 1 (eIF-1/SUI1) (COG0023): HEQ85_RS24060 (WP_199247193.1, 118 aa)
- TufA, Translation elongation factor EF-Tu, a GTPase (COG0050): HEQ85_RS01585 (WP_199248023.1, 409 aa)
- Pth, Peptidyl-tRNA hydrolase (COG0193; EC 3.1.1.29): HEQ85_RS13130 (WP_199250032.1, 211 aa)
- PrfA, Protein chain release factor RF1 (COG0216): HEQ85_RS18165 (WP_199246014.1, 369 aa)
- Efp, Translation elongation factor P (EF-P)/translation initiation factor 5A (eIF-5A) (COG0231): HEQ85_RS19675 (WP_199246292.1, 185 aa)
- Tsf, Translation elongation factor EF-Ts (COG0264): HEQ85_RS11330 (WP_199249622.1, 218 aa)
- FusA, Translation elongation factor EF-G, a GTPase (COG0480): HEQ85_RS01580 (WP_199248022.1, 691 aa), HEQ85_RS25280 (WP_199247417.1, 682 aa)
- InfB, Translation initiation factor IF-2, a GTPase (COG0532): HEQ85_RS25895 (WP_199250662.1, 1067 aa)
- PrfB, Protein chain release factor PrfB (COG1186): HEQ85_RS01195 (WP_199247960.1, 369 aa)
- PrfC, Peptide chain release factor RF-3 (COG4108): HEQ85_RS10410 (WP_199249454.1, 542 aa)
Not found in this genome: InfC (COG0290), InfA (COG0361), SUI2 (COG1093), GCD2 (COG1184), eRF1 (COG1503), GCD7 (COG1601), TIF6 (COG1976), EFB1 (COG2092), SelB (COG3276), TEF1 (COG5256), GCD11 (COG5257)

Pathway or system: Translation factors.
